GDP-L-fucose biosynthesis via de novo pathway in Pseudoxanthobacter soli DSM 19599

Class: Nucleotide-sugar biosynthesis. Proteins placed by automatic annotation (unreviewed entries).

Sub-pathway: GDP-L-fucose from GDP-alpha-D-mannose
Step 2 of 2: GDP-L-fucose synthase (EC 1.1.1.271). Genes: fcl (SAMN02745172_00914, A0A1M7ZBW5)
  GDP-beta-L-fucose + NADP(+) = GDP-4-dehydro-alpha-D-rhamnose + NADPH + H(+) [RHEA:18885]
